A KEGG organism pathway
Organism: Streptomyces durmitorensis (Prokaryotes > Bacteria > Actinomycetota > Streptomyces)
Derived from the reference map by orthology, which does not show that the pathway is active here.

## Genes
M4V62_12315: RNA polymerase sigma factor [K03086]
M4V62_28565: RNA polymerase sigma factor [K03086]
whiG (M4V62_13335): RNA polymerase sigma factor WhiG [K02405]

The pathway described above: Flagellar assembly - Streptomyces durmitorensis
KEGG pathway sdur02040
Class: Cellular Processes > Cell motility
